MapMan bin: Photosynthesis > calvin cycle > ribulose-1,5-bisphosphat carboxylase/oxygenase (RuBisCo) activity > RuBisCo assembly > CPN60 chaperonin heterodimer > subunit beta
Species: Oropetium thomaeum
Database: MapMan bin assignment (PLAZA 5.0)
Identifier: 1.2.1.2.1.2
Parent bin: Photosynthesis > calvin cycle > ribulose-1,5-bisphosphat carboxylase/oxygenase (RuBisCo) activity > RuBisCo assembly > CPN60 chaperonin heterodimer

Genes assigned to this bin (2):
- Ot_Chr10_g16920
- Ot_Chr4_gn34868
